Coenzyme F420 biosynthesis in Methanobacterium subterraneum

Class: Cofactor biosynthesis. Proteins placed by automatic annotation (unreviewed entries).

Member: lactaldehyde dehydrogenase (EC 1.2.1.22). Genes: BK009_06900 (A0A2H4VQP0)
  (S)-lactaldehyde + NAD(+) + H2O = (S)-lactate + NADH + 2 H(+) [RHEA:14277]
Member: 2-amino-5-formylamino-6-ribosylaminopyrimidin-4(3H)-one 5'-monophosphate deformylase (EC 3.5.1.102). Genes: arfB (BK009_11770, A0A2H4VT76)
  2-amino-5-formylamino-6-(5-phospho-D-ribosylamino)pyrimidin-4(3H)-one + H2O = 2,5-diamino-6-(1-D-ribosylamino)pyrimidin-4(3H)-one 5'-phosphate + formate + H(+) [RHEA:27282]
Member: coenzyme F420-1:gamma-L-glutamate ligase (EC 6.3.2.34); coenzyme F420-0:L-glutamate ligase (EC 6.3.2.31). Genes: cofE (BK009_10805, A0A2H4VSN9)
  oxidized coenzyme F420-1 + GTP + L-glutamate = oxidized coenzyme F420-2 + GDP + phosphate + H(+) [RHEA:30523]
  oxidized coenzyme F420-0 + GTP + L-glutamate = oxidized coenzyme F420-1 + GDP + phosphate + H(+) [RHEA:30555]
Member: 2-phospho-L-lactate guanylyltransferase (EC 2.7.7.68). Genes: cofC (BK009_04130, A0A2H4VPC9)
  (2S)-2-phospholactate + GTP + H(+) = (2S)-lactyl-2-diphospho-5'-guanosine + diphosphate [RHEA:63424]
Member: 2-phospho-L-lactate transferase (EC 2.7.8.28). Genes: cofD (BK009_10795, A0A2H4VSN8)
  (2S)-lactyl-2-diphospho-5'-guanosine + 7,8-didemethyl-8-hydroxy-5-deazariboflavin = oxidized coenzyme F420-0 + GMP + H(+) [RHEA:63444]
Other members. Genes: BK009_09400 (A0A2H4VS07)
